Aminoacyl-tRNA synthetases in Polycladomyces abyssicola JIR-001

Genome GCF_018326425.1 (Bacilli); 23 of 26 orthologous groups present.

- AlaS, Alanyl-tRNA synthetase (COG0013; EC 6.1.1.7): KI215_RS11285 (WP_212772826.1, 876 aa)
- AsnS, Aspartyl/asparaginyl-tRNA synthetase (COG0017; EC 6.1.1.22): KI215_RS08635 (WP_212772360.1, 430 aa)
- ArgS, Arginyl-tRNA synthetase (COG0018; EC 6.1.1.19): KI215_RS15570 (WP_212773586.1, 555 aa)
- AspS, Aspartyl-tRNA synthetase (COG0173; EC 6.1.1.12): KI215_RS11345 (WP_212772836.1, 595 aa)
- CysS, Cysteinyl-tRNA synthetase (COG0215; EC 6.1.1.16): KI215_RS00810 (WP_212773770.1, 466 aa)
- GatA, Asp-tRNAAsn/Glu-tRNAGln amidotransferase A subunit or related amidase (COG0154; EC 6.3.5.7): KI215_RS09435 (WP_212772504.1, 474 aa), KI215_RS13735 (WP_212773264.1, 488 aa)
- GatB, Asp-tRNAAsn/Glu-tRNAGln amidotransferase B subunit (COG0064): KI215_RS13730 (WP_212773263.1, 477 aa)
- GatC, Asp-tRNAAsn/Glu-tRNAGln amidotransferase C subunit (COG0721): KI215_RS13740 (WP_212773265.1, 96 aa)
- GlyS, Glycyl-tRNA synthetase beta subunit (COG0751; EC 6.1.1.14): KI215_RS10855 (WP_212772748.1, 696 aa)
- GlyQ, Glycyl-tRNA synthetase alpha subunit (COG0752; EC 6.1.1.14): KI215_RS10860 (WP_212772749.1, 297 aa)
- HisS, Histidyl-tRNA synthetase (COG0124; EC 6.1.1.21): KI215_RS11350 (WP_212772837.1, 422 aa)
- IleS, Isoleucyl-tRNA synthetase (COG0060; EC 6.1.1.5): KI215_RS09950 (WP_212772593.1, 925 aa)
- LeuS, Leucyl-tRNA synthetase (COG0495; EC 6.1.1.4): KI215_RS11150 (WP_212772801.1, 818 aa)
- LysU, Lysyl-tRNA synthetase (class II) (COG1190; EC 6.1.1.6): KI215_RS00525 (WP_212773716.1, 499 aa)
- MetG, Methionyl-tRNA synthetase (COG0143; EC 6.1.1.10): KI215_RS00305 (WP_212773678.1, 659 aa)
- PheS, Phenylalanyl-tRNA synthetase alpha subunit (COG0016; EC 6.1.1.20): KI215_RS04690 (WP_212774415.1, 344 aa)
- PheT, Phenylalanyl-tRNA synthetase beta subunit (COG0072; EC 6.1.1.20): KI215_RS04695 (WP_212774416.1, 807 aa)
- ProS, Prolyl-tRNA synthetase (COG0442; EC 6.1.1.15): KI215_RS09170 (WP_212772456.1, 574 aa)
- SerS, Seryl-tRNA synthetase (COG0172; EC 6.1.1.11): KI215_RS00070 (WP_212773643.1, 428 aa)
- TrpS, Tryptophanyl-tRNA synthetase (COG0180; EC 6.1.1.2): KI215_RS11040 (WP_212772781.1, 330 aa)
- TyrS, Tyrosyl-tRNA synthetase (COG0162; EC 6.1.1.1): KI215_RS12155 (WP_212775183.1, 417 aa)
- ThrS, Threonyl-tRNA synthetase (COG0441; EC 6.1.1.3): KI215_RS04545 (WP_212774391.1, 642 aa)
- ValS, Valyl-tRNA synthetase (COG0525; EC 6.1.1.9): KI215_RS05235 (WP_212774510.1, 884 aa)
Not found in this genome: GRS1 (COG0423), LysS (COG1384), SepRS (COG2024)
